IMP biosynthesis via de novo pathway in Antarctobacter albus

Class: Purine metabolism. Proteins placed by automatic annotation (unreviewed entries).

Sub-pathway: IMP from 5-formamido-1-(5-phospho-D-ribosyl)imidazole-4-carboxamide
Step 1 of 1: IMP cyclohydrolase (EC 3.5.4.10); phosphoribosylaminoimidazolecarboxamide formyltransferase (EC 2.1.2.3). Genes: purH (OA50_00152, A0A0B3SEI1)
  IMP + H2O = 5-formamido-1-(5-phospho-D-ribosyl)imidazole-4-carboxamide [RHEA:18445]
  (6R)-10-formyltetrahydrofolate + 5-amino-1-(5-phospho-beta-D-ribosyl)imidazole-4-carboxamide = 5-formamido-1-(5-phospho-D-ribosyl)imidazole-4-carboxamide + (6S)-5,6,7,8-tetrahydrofolate [RHEA:22192]

Sub-pathway: N(1)-(5-phospho-D-ribosyl)glycinamide from 5-phospho-alpha-D-ribose 1-diphosphate
Step 1 of 2: amidophosphoribosyltransferase (EC 2.4.2.14). Genes: purF (OA50_01685, A0A0B3S024)
  5-phospho-beta-D-ribosylamine + L-glutamate + diphosphate = 5-phospho-alpha-D-ribose 1-diphosphate + L-glutamine + H2O [RHEA:14905]
Step 2 of 2: phosphoribosylamine--glycine ligase (EC 6.3.4.13). Genes: purD (OA50_00967, A0A0B3RTT0)
  5-phospho-beta-D-ribosylamine + glycine + ATP = N(1)-(5-phospho-beta-D-ribosyl)glycinamide + ADP + phosphate + H(+) [RHEA:17453]

Sub-pathway: N(2)-formyl-N(1)-(5-phospho-D-ribosyl)glycinamide from N(1)-(5-phospho-D-ribosyl)glycinamide (10-formyl THF route)
Step 1 of 1: phosphoribosylglycinamide formyltransferase 1 (EC 2.1.2.2). Genes: purN (OA50_01409, A0A0B3SUP9)
  N(1)-(5-phospho-beta-D-ribosyl)glycinamide + (6R)-10-formyltetrahydrofolate = N(2)-formyl-N(1)-(5-phospho-beta-D-ribosyl)glycinamide + (6S)-5,6,7,8-tetrahydrofolate + H(+) [RHEA:15053]

Sub-pathway: 5-amino-1-(5-phospho-D-ribosyl)imidazole from N(2)-formyl-N(1)-(5-phospho-D-ribosyl)glycinamide
Step 1 of 2: phosphoribosylformylglycinamidine synthase (EC 6.3.5.3). Genes: purL (OA50_01646, A0A0B3S3T9), purS (OA50_01425, A0A0B3SUR5)
  N(2)-formyl-N(1)-(5-phospho-beta-D-ribosyl)glycinamide + L-glutamine + ATP + H2O = 2-formamido-N(1)-(5-O-phospho-beta-D-ribosyl)acetamidine + L-glutamate + ADP + phosphate + H(+) [RHEA:17129]
Step 1 of 2: phosphoribosylformylglycinamidine synthase (EC 6.3.5.3); glutaminase (EC 3.5.1.2). Genes: purQ (OA50_01423, A0A0B3S1I5)
  N(2)-formyl-N(1)-(5-phospho-beta-D-ribosyl)glycinamide + L-glutamine + ATP + H2O = 2-formamido-N(1)-(5-O-phospho-beta-D-ribosyl)acetamidine + L-glutamate + ADP + phosphate + H(+) [RHEA:17129]
  L-glutamine + H2O = L-glutamate + NH4(+) [RHEA:15889]
Step 2 of 2: phosphoribosylformylglycinamidine cyclo-ligase (EC 6.3.3.1). Genes: purM (OA50_01410, A0A0B3RT53)
  2-formamido-N(1)-(5-O-phospho-beta-D-ribosyl)acetamidine + ATP = 5-amino-1-(5-phospho-beta-D-ribosyl)imidazole + ADP + phosphate + H(+) [RHEA:23032]

Sub-pathway: 5-amino-1-(5-phospho-D-ribosyl)imidazole-4-carboxylate from 5-amino-1-(5-phospho-D-ribosyl)imidazole (N5-CAIR route)
Step 1 of 2: 5-(carboxyamino)imidazole ribonucleotide synthase (EC 6.3.4.18). Genes: purK (OA50_02155, A0A0B3SRP2)
  5-amino-1-(5-phospho-beta-D-ribosyl)imidazole + hydrogencarbonate + ATP = 5-carboxyamino-1-(5-phospho-D-ribosyl)imidazole + ADP + phosphate + 2 H(+) [RHEA:19317]
Step 2 of 2: 5-(carboxyamino)imidazole ribonucleotide mutase (EC 5.4.99.18). Genes: purE (OA50_02156, A0A0B3RPQ5)
  5-carboxyamino-1-(5-phospho-D-ribosyl)imidazole + H(+) = 5-amino-1-(5-phospho-D-ribosyl)imidazole-4-carboxylate [RHEA:13193]

Sub-pathway: 5-amino-1-(5-phospho-D-ribosyl)imidazole-4-carboxamide from 5-amino-1-(5-phospho-D-ribosyl)imidazole-4-carboxylate
Step 1 of 2: phosphoribosylaminoimidazolesuccinocarboxamide synthase (EC 6.3.2.6). Genes: purC (OA50_01431, A0A0B3RT76)
  5-amino-1-(5-phospho-D-ribosyl)imidazole-4-carboxylate + L-aspartate + ATP = (2S)-2-[5-amino-1-(5-phospho-beta-D-ribosyl)imidazole-4-carboxamido]succinate + ADP + phosphate + 2 H(+) [RHEA:22628]
Step 2 of 2: adenylosuccinate lyase (EC 4.3.2.2). Genes: OA50_03145 (A0A0B3RLL0)
  (2S)-2-[5-amino-1-(5-phospho-beta-D-ribosyl)imidazole-4-carboxamido]succinate = 5-amino-1-(5-phospho-beta-D-ribosyl)imidazole-4-carboxamide + fumarate [RHEA:23920]
  N(6)-(1,2-dicarboxyethyl)-AMP = fumarate + AMP [RHEA:16853]
